Quinolate metabolism in Orycteropus afer afer

Class: Secondary metabolite metabolism. Proteins placed by automatic annotation (unreviewed entries).

Member: aminocarboxymuconate-semialdehyde decarboxylase (EC 4.1.1.45). Genes: ACMSD (A0A8B6ZJ91)
  (2Z,4Z)-2-amino-3-carboxymuconate 6-semialdehyde + H(+) = 2-aminomuconate 6-semialdehyde + CO2 [RHEA:16557]
